DNA replication in Roseibium suaedae

Class: Genetic information processing. Proteins placed by automatic annotation (unreviewed entries).

Member: ribonucleoside-diphosphate reductase (EC 1.17.4.1). Genes: SAMN05444272_2747 (A0A1M7K7X9), SAMN05444272_2748 (A0A1M7K857)
  a 2'-deoxyribonucleoside 5'-diphosphate + [thioredoxin]-disulfide + H2O = a ribonucleoside 5'-diphosphate + [thioredoxin]-dithiol [RHEA:23252]
